Pathway: Caffeine metabolism - Cyprinodon variegatus (sheepshead minnow)
KEGG pathway cvg00232
Organism: Cyprinodon variegatus (sheepshead minnow) (Eukaryotes > Animals > Fishes > other Teleostei)
Projected from a reference pathway through KEGG orthologs, so not all of it need apply to this organism.
Class: Metabolism > Biosynthesis of other secondary metabolites

Reactions
  1-Methylxanthine => 1-Methyluric acid. 1-Methylxanthine + H2O + Oxygen <=> 1-Methyluric acid + Hydrogen peroxide (R07942, EC 1.17.3.2). Catalysed by xanthine dehydrogenase/oxidase: xdh (107104320).
  1,3,7-Trimethyluric acid => 3,6,8-Trimethylallantoin. 1,3,7-Trimethyluric acid + Oxygen + 2 H2O <=> 3,6,8-Trimethylallantoin + CO2 + Hydrogen peroxide (R07981, EC 1.7.3.3). Catalysed by urate oxidase: uox (107087215).
  1,7-Dimethylxanthine <=> 5-Acetylamino-6-formylamino-3-methyluracil (R07940, EC 2.3.1.5). Catalysed by arylamine N-acetyltransferase: 107088494.
  1,7-Dimethylxanthine => 1,7-Dimethyluric acid. 1,7-Dimethylxanthine + Oxygen + H2O <=> 1,7-Dimethyluric acid + Hydrogen peroxide (R07977, EC 1.17.3.2). Catalysed by xanthine dehydrogenase/oxidase: xdh.
  Theobromine => 3,7-Dimethyluric acid. Theobromine + H2O + Oxygen <=> 3,7-Dimethyluric acid + Hydrogen peroxide (R07978, EC 1.17.3.2). Catalysed by xanthine dehydrogenase/oxidase: xdh.
  7-Methylxanthine => 7-Methyluric acid. 7-Methylxanthine + Oxygen + H2O <=> 7-Methyluric acid + Hydrogen peroxide (R07979, EC 1.17.3.2). Catalysed by xanthine dehydrogenase/oxidase: xdh.
